A KEGG organism pathway
Organism: Azospira inquinata (Prokaryotes > Bacteria > Betaproteobacteria > Azospira)
Projected from a reference pathway through KEGG orthologs, so not all of it need apply to this organism.
Only part of this genome's gene assignments is listed here.

## Reaction sequence 1
1) Acetyl-CoA + Oxaloacetate <=> Citrate. Citrate + CoA <=> Acetyl-CoA + H2O + Oxaloacetate (R00351, EC 2.3.3.1). Catalysed by citrate synthase: gltA (Azoinq_13550).
2) Citrate <=> cis-Aconitate. Citrate <=> cis-Aconitate + H2O (R01325, EC 4.2.1.3). Catalysed by aconitate hydratase 2 / 2-methylisocitrate dehydratase: acnB (Azoinq_13495).
3) cis-Aconitate <=> Isocitrate. Isocitrate <=> cis-Aconitate + H2O (R01900, EC 4.2.1.3). Catalysed by aconitate hydratase 2 / 2-methylisocitrate dehydratase: acnB.
4) Isocitrate => Glyoxylate. Isocitrate <=> Succinate + Glyoxylate (R00479, EC 4.1.3.1). Catalysed by isocitrate/methylisocitrate lyase: aceA (Azoinq_03285).
5) Acetyl-CoA + Glyoxylate <=> (S)-Malate. (S)-Malate + CoA <=> Acetyl-CoA + H2O + Glyoxylate (R00472, EC 2.3.3.9). Catalysed by malate synthase: Azoinq_03315.
6) (S)-Malate <=> Oxaloacetate. (S)-Malate + NAD+ <=> Oxaloacetate + NADH + H+ (R00342, EC 1.1.1.37). Catalysed by malate dehydrogenase: Azoinq_13515.

## Reaction sequence 2 (genes listed for only part of it)
1) Propanoyl-CoA => (S)-Methylmalonyl-CoA. ATP + Propanoyl-CoA + HCO3- <=> ADP + Orthophosphate + (S)-Methylmalonyl-CoA (R01859, EC 6.4.1.3). Catalysed by propionyl-CoA carboxylase alpha subunit: accC (Azoinq_05430); propionyl-CoA carboxylase beta subunit: Azoinq_05435.
2) (S)-Methylmalonyl-CoA => (R)-Methylmalonyl-CoA. Reaction R02765.
3) (R)-Methylmalonyl-CoA <=> Succinyl-CoA (R00833, EC 5.4.99.2). Catalysed by methylmalonyl-CoA mutase: scpA (Azoinq_05445).

## Further reactions
Acetyl-CoA => Acetoacetyl-CoA. 2 Acetyl-CoA <=> CoA + Acetoacetyl-CoA (R00238, EC 2.3.1.9). Catalysed by acetyl-CoA C-acetyltransferase: Azoinq_05145, Azoinq_06220, Azoinq_07820.
Acetoacetyl-CoA => (R)-3-Hydroxybutanoyl-CoA. (R)-3-Hydroxybutanoyl-CoA + NADP+ <=> Acetoacetyl-CoA + NADPH + H+ (R01977, EC 1.1.1.36). Catalysed by acetoacetyl-CoA reductase: Azoinq_01035.
(R)-3-Hydroxybutanoyl-CoA => Crotonoyl-CoA. (R)-3-Hydroxybutanoyl-CoA <=> Crotonoyl-CoA + H2O (R03027, EC 4.2.1.55). Catalysed by 3-hydroxybutyryl-CoA dehydratase: Azoinq_03870.
2-Phosphoglycolate => Glycolate. 2-Phosphoglycolate + H2O <=> Glycolate + Orthophosphate (R01334, EC 3.1.3.18). Catalysed by phosphoglycolate phosphatase: Azoinq_04140, Azoinq_14450.
Glycine => L-Serine. 5,10-Methylenetetrahydrofolate + Glycine + H2O <=> Tetrahydrofolate + L-Serine (R00945, EC 2.1.2.1). Catalysed by glycine hydroxymethyltransferase: Azoinq_04855.
Hydroxypyruvate => D-Glycerate. D-Glycerate + NAD+ <=> Hydroxypyruvate + NADH + H+ (R01388, EC 1.1.1.29). Catalysed by glycerate dehydrogenase: Azoinq_10540.
Glycine => Ammonia. Glycine + Tetrahydrofolate + NAD+ <=> 5,10-Methylenetetrahydrofolate + Ammonia + CO2 + NADH + H+ (R01221, EC 1.4.1.27). Catalysed by glycine cleavage system P protein (glycine dehydrogenase): gcvP (Azoinq_00575); dihydrolipoyl dehydrogenase: lpdA (Azoinq_03660), lpdA (Azoinq_13565); glycine cleavage system T protein (aminomethyltransferase): gcvT (Azoinq_00565); glycine cleavage system H protein: gcvH (Azoinq_00570).
Glycolate <=> Glyoxylate. Glycolate + NAD+ <=> Glyoxylate + NADH + H+ (R00717, EC 1.1.1.29). Catalysed by glycerate dehydrogenase: Azoinq_10540.
L-Glutamate => L-Glutamine. ATP + L-Glutamate + Ammonia <=> ADP + Orthophosphate + L-Glutamine (R00253, EC 6.3.1.2). Catalysed by glutamine synthetase: glnT (Azoinq_06655), glnA (Azoinq_09145).
Hydroxypyruvate <=> 2-Hydroxy-3-oxopropanoate (R01394, EC 5.3.1.22). Catalysed by hydroxypyruvate isomerase: hyi (Azoinq_02850).
D-Glycerate <=> 2-Hydroxy-3-oxopropanoate. D-Glycerate + NAD+ <=> 2-Hydroxy-3-oxopropanoate + NADH + H+ (R01745, EC 1.1.1.60). Catalysed by 2-hydroxy-3-oxopropionate reductase: Azoinq_10590, Azoinq_10595.
D-Glycerate <=> 2-Hydroxy-3-oxopropanoate. D-Glycerate + NADP+ <=> 2-Hydroxy-3-oxopropanoate + NADPH + H+ (R01747, EC 1.1.1.60). Catalysed by 2-hydroxy-3-oxopropionate reductase: Azoinq_10590, Azoinq_10595.
Acetate => Acetyl-CoA. ATP + Acetate + CoA <=> AMP + Diphosphate + Acetyl-CoA (R00235, EC 6.2.1.1). Catalysed by acetyl-CoA synthetase: acs (Azoinq_12410).
N-Formylderivatives => Formate. 10-Formyltetrahydrofolate + H2O <=> Formate + Tetrahydrofolate (R00944, EC 3.5.1.10). Catalysed by formyltetrahydrofolate deformylase: purU (Azoinq_06580), purU (Azoinq_06680).

This pathway is Glyoxylate and dicarboxylate metabolism - Azospira inquinata.
KEGG pathway aiq00630
Class: Metabolism > Carbohydrate metabolism

## Modules complete in this genome
Glyoxylate cycle (M00012)
Glycine cleavage system (M00621)
